EMBL GEMs Algoriphagus hitonicola DSM 19315: Galactose metabolism
Organism: Algoriphagus hitonicola DSM 19315
3 reactions.
The model file names no subsystems; reactions are grouped by the subsystem or pathway that their identifiers have in BiGG, VMH, KEGG or MetaCyc, so a group may be only a fragment of its pathway.

1. Galactose 1 phosphate uridylyltransferase, EC 2.7.7.64
   Alpha-D-Galactose 1-phosphate + H+ + UTP <-> Diphosphate + UDPgalactose  (cytosol)

2. Beta-glucuronidase (tryptophanyl)
   H2O + Tryptophanyl-beta-D-glucuronide -> D-Glucuronate + H+ + L-Tryptophan  (cytosol)

3. Glucuronosyltransferase (tryptophanyl)
   L-Tryptophan + UDP-D-glucuronate <-> UDP + Tryptophanyl-beta-D-glucuronide  (cytosol)